One subsystem of EMBL GEMs Methylococcus capsulatus str Bath, a genome-scale metabolic model of Methylococcus capsulatus str Bath: 43 reactions and 24 genes.
The model file names no subsystems; reactions are grouped by the subsystem or pathway that their identifiers have in BiGG, VMH, KEGG or MetaCyc, so a group may be only a fragment of its pathway.

1. 3-deoxy -D-manno-octulosonic -acid 8-phosphate synthase, EC 2.5.1.55
   D-Arabinose 5-phosphate + H2O + Phosphoenolpyruvate -> 3-Deoxy-D-manno-octulosonate 8-phosphate + Phosphate  (cytosol)
   Genes: WP_010961735.1

2. 3-deoxy-manno-octulosonate-8-phosphatase, EC 3.1.3.45
   H2O + 3-Deoxy-D-manno-octulosonate 8-phosphate -> 3-Deoxy-D-manno-2-octulosonate + Phosphate  (cytosol)
   Genes: WP_010960075.1

3. 3-deoxy-manno-octulosonate cytidylyltransferase, EC 2.7.7.38
   CTP + 3-Deoxy-D-manno-2-octulosonate -> CMP-3-deoxy-D-manno-octulosonate + Diphosphate  (cytosol)
   Genes: WP_010959979.1

4. 3-deoxy-D-manno-octulosonic acid transferase, EC 2.4.99.12
   CMP-3-deoxy-D-manno-octulosonate + 2,3,2'3'-Tetrakis(beta-hydroxymyristoyl)-D-glucosaminyl-1,6-beta-D-glucosamine 1,4'-bisphosphate -> CMP + H+ + KDO-lipid IV(A)  (cytosol)
   Genes: WP_010961279.1

5. 3-deoxy-D-manno-octulosonic acid transferase, EC 2.4.99.13
   CMP-3-deoxy-D-manno-octulosonate + KDO-lipid IV(A) -> CMP + H+ + KDO(2)-lipid IV(A)  (cytosol)
   Genes: WP_010961279.1

6. 3-deoxy-D-manno-octulosonic acid transferase (glucosediaminyl)
   CMP-3-deoxy-D-manno-octulosonate + KDO-lipid IV(A) (glucosediaminyl) -> CMP + H+ + KDO(2)-lipid IV(A) (glucosediaminyl)  (cytosol)

7. Endotoxin Synthesis (lauroyl transferase) (glucosediaminyl)
   Dodecanoyl-ACP (n-C12:0ACP) + KDO(2)-lipid IV(A) (glucosediaminyl) -> Acyl carrier protein + KDO(2)-lipid IV(A) with laurate (glucosediaminyl)  (cytosol)

8. UDP-N-acetylglucosamine acyltransferase, EC 2.3.1.129
   (R)-3-Hydroxytetradecanoyl-[acyl-carrier protein] + UDP-N-acetyl-D-glucosamine <-> Acyl carrier protein + UDP-3-O-(3-hydroxytetradecanoyl)-N-acetylglucosamine  (cytosol)
   Genes: WP_010959757.1 or WP_010961669.1 or (WP_010961245.1 and WP_010961669.1)

9. UDP-2-N-acetylglucose-2,3-diamine acyltransferase
   (R)-3-Hydroxytetradecanoyl-[acyl-carrier protein] + UDP-2-N-acetylglucose-2,3-diamine <-> Acyl carrier protein + H+ + UDP-3-N-(3-hydroxytetradecanoyl)-2-N-acetylglucosediamine  (cytosol)
   Genes: WP_010959757.1 or WP_010961669.1

10. UDP-3-N-2-N-acetylglucosediamine deacetylase
   H2O + UDP-3-N-(3-hydroxytetradecanoyl)-2-N-acetylglucosediamine -> Acetate + UDP-3-N-(3-hydroxytetradecanoyl)-glucose-2,3-diamine  (cytosol)

11. UDP-3-N-(3-hydroxymyristoyl)glucosediamine 2-N-acyltransferase
   (R)-3-Hydroxytetradecanoyl-[acyl-carrier protein] + UDP-3-N-(3-hydroxytetradecanoyl)-glucose-2,3-diamine -> Acyl carrier protein + H+ + UDP-2,3-bis(3-hydroxytetradecanoyl)glucosediamine  (cytosol)
   Genes: WP_010961803.1

12. Lipid A disaccaride synthase (glucosediaminyl)
   2,3-Bis(3-hydroxytetradecanoyl)-beta-D-glucosediamine 1-phosphate + UDP-2,3-bis(3-hydroxytetradecanoyl)glucosediamine -> H+ + UDP + Lipid A Disaccharide (glucosediaminyl)  (cytosol)
   Genes: WP_010959760.1

13. Tetraacyldisaccharide 4'kinase (glucosediaminyl)
   ATP + Lipid A Disaccharide (glucosediaminyl) -> ADP + H+ + 2,3,2'3'-Tetrakis(beta-hydroxymyristoyl)-D-glucosaminyl-1,6-beta-D-glucosediaminyl 1,4'-bisphosphate  (cytosol)

14. 3-deoxy-D-manno-octulosonic acid transferase (glucosediaminyl)
   CMP-3-deoxy-D-manno-octulosonate + 2,3,2'3'-Tetrakis(beta-hydroxymyristoyl)-D-glucosaminyl-1,6-beta-D-glucosediaminyl 1,4'-bisphosphate -> CMP + H+ + KDO-lipid IV(A) (glucosediaminyl)  (cytosol)

15. UDP-N-2,N-3-di-(3-hydroxyacyl)glucosediamine pyrophosphatase
   H2O + UDP-2,3-bis(3-hydroxytetradecanoyl)glucosediamine -> 2 H+ + UMP + 2,3-Bis(3-hydroxytetradecanoyl)-beta-D-glucosediamine 1-phosphate  (cytosol)
   Genes: WP_010961472.1

16. UDP-3-O-acetylglucosamine deacetylase, EC 3.5.1.108
   H2O + UDP-3-O-(3-hydroxytetradecanoyl)-N-acetylglucosamine -> Acetate + UDP-3-O-(3-hydroxytetradecanoyl)-D-glucosamine  (cytosol)
   Genes: WP_010961647.1

17. UDP-3-O-(3-hydroxymyristoyl)glucosamine acyltransferase, EC 2.3.1.191
   (R)-3-Hydroxytetradecanoyl-[acyl-carrier protein] + UDP-3-O-(3-hydroxytetradecanoyl)-D-glucosamine -> Acyl carrier protein + H+ + UDP-2,3-bis(3-hydroxytetradecanoyl)glucosamine  (cytosol)
   Genes: WP_010961803.1

18. Lipid A disaccaride synthase, EC 2.4.1.182
   2,3-Bis(3-hydroxytetradecanoyl)-beta-D-glucosaminyl 1-phosphate + UDP-2,3-bis(3-hydroxytetradecanoyl)glucosamine -> H+ + Lipid A Disaccharide + UDP  (cytosol)
   Genes: WP_010959760.1

19. Tetraacyldisaccharide 4'kinase, EC 2.7.1.130
   ATP + Lipid A Disaccharide -> ADP + H+ + 2,3,2'3'-Tetrakis(beta-hydroxymyristoyl)-D-glucosaminyl-1,6-beta-D-glucosamine 1,4'-bisphosphate  (cytosol)
   Genes: WP_010959977.1

20. UDP-sugar hydrolase, EC 3.6.1.54
   H2O + UDP-2,3-bis(3-hydroxytetradecanoyl)glucosamine -> 2 H+ + 2,3-Bis(3-hydroxytetradecanoyl)-beta-D-glucosaminyl 1-phosphate + UMP  (cytosol)
   Genes: WP_010961472.1 or WP_041360977.1

21. Endotoxin Synthesis (myristoyl transferase) (glucosediaminyl)
   Myristoyl-ACP (n-C14:0ACP) + KDO(2)-lipid IV(A) with laurate (glucosediaminyl) -> Acyl carrier protein + KDO(2)-lipid (A) (glucosediaminyl)  (cytosol)

22. Heptosyltransferase I (LPS core synthesis) (glucosediaminyl)
   ADP-L-glycero-D-manno-heptose + KDO(2)-lipid (A) (glucosediaminyl) -> ADP + H+ + Heptosyl-kdo2-lipidA (glucosediaminyl)  (cytosol)
   Genes: WP_010961922.1

23. Heptosyltransferase II (LPS core synthesis) (glucosediaminyl)
   ADP-L-glycero-D-manno-heptose + Heptosyl-kdo2-lipidA (glucosediaminyl) -> ADP + H+ + Heptosyl-heptosyl-kdo2-lipidA (glucosediaminyl)  (cytosol)

24. Glucosyltransferase (LPS core synthesis) (glucosediamine) (glucosyl-(1->4Hep1)-heptosyl-(1->3)-heptosyl-(1->5)-kdo2-lipidA)
   UDPglucose + Heptosyl-heptosyl-kdo2-lipidA (glucosediaminyl) -> H+ + UDP + Glucosyl-heptosyl-heptosyl-kdo2-lipidA (glucosediamine)  (cytosol)
   Genes: WP_010960459.1

25. Heptosyltransferase (LPS core synthesis) (glucosediamine) (heptosyl-(1->3Hep2)-glucosyl-(1->4Hep1)-heptosyl-(1->3)-heptosyl-(1->5)-kdo2-lipidA)
   ADP-L-glycero-D-manno-heptose + Glucosyl-heptosyl-heptosyl-kdo2-lipidA (glucosediamine) -> ADP + H+ + Heptosyl-glucosyl-heptosyl-heptosyl-kdo2-lipidA (glucosediamine)  (cytosol)

26. Geobacter metallireucens modelified lipid A transport via ABC system (periplasm)
   ATP [cytosol] + H2O [cytosol] + Heptosyl-glucosyl-heptosyl-heptosyl-kdo2-lipidA (glucosediamine) [cytosol] -> ADP [cytosol] + H+ [cytosol] + Phosphate [cytosol] + Heptosyl-glucosyl-heptosyl-heptosyl-kdo2-lipidA (glucosediamine) [periplasm]
   Genes: WP_010960500.1

27. 4-amino-4-deoxy-L-arabinotransferase (LPS lipid A modification, periplasmic face of membrane))
   Undecaprenyl phosphate-4-amino-4-deoxy-L-arabinose + Heptosyl-glucosyl-heptosyl-heptosyl-kdo2-lipidA (glucosediamine) -> Undecaprenyl phosphate + 4-Amino-4-deoxy-L-arabinose modified core oligosaccharide lipid A (G. metallireducens, variant 2)  (periplasm)
   Genes: WP_010959830.1

28. G. metallireducens core lipid A transport via ABC system (periplasm to extracellular)
   ATP [cytosol] + H2O [cytosol] + 4-Amino-4-deoxy-L-arabinose modified core oligosaccharide lipid A (G. metallireducens, variant 2) [periplasm] -> ADP [cytosol] + H+ [cytosol] + Phosphate [cytosol] + 4-Amino-4-deoxy-L-arabinose modified core oligosaccharide lipid A (G. metallireducens, variant 2) [extracellular space]

29. Undecaprenyl phosphate transport (cytoplasm to periplasm)
   Undecaprenyl phosphate [periplasm] -> Undecaprenyl phosphate [cytosol]

30. Galactosyltransferase LPS O antigen biosynthesis
   Undecaprenyl phosphate + UDPgalactose -> UMP + Undecaprenyl-diphosphate-galactose  (cytosol)

31. Rhamnosyl transferase LPS O antigen biosynthesis
   DTDP-L-rhamnose + Undecaprenyl-diphosphate-galactose -> DTDP + H+ + Undecaprenyl-diphosphate-galactose-rhamnose  (cytosol)

32. Mannosyl transferase LPS O antigen biosynthesis
   GDP-D-mannose + Undecaprenyl-diphosphate-galactose-rhamnose -> GDP + H+ + Undecaprenyl-diphosphate-galactose-rhamnose-mannose  (cytosol)

33. Abequosyl transferase LPS O antigen biosynthesis
   Undecaprenyl-diphosphate-galactose-rhamnose-mannose + CDP-abequose -> CDP + H+ + Undecaprenyl diphosphate galactose-rhamnose-mannose-abequose  (cytosol)

34. Sedoheptulose 7-phosphate isomerase, EC 5.3.1.28
   Sedoheptulose 7-phosphate -> D-Glycero-D-manno-heptose 7-phosphate  (cytosol)
   Genes: WP_010959551.1

35. D-glycero-D-manno-heptose 7-phosphate kinase
   ATP + D-Glycero-D-manno-heptose 7-phosphate -> ADP + D-Glycero-D-manno-heptose 1,7-bisphosphate + H+  (cytosol)
   Genes: WP_010960990.1 or WP_017366106.1

36. D-glycero-D-manno-heptose 1,7-bisphosphate phosphatase
   D-Glycero-D-manno-heptose 1,7-bisphosphate + H2O -> D-Glycero-D-manno-heptose 1-phosphate + Phosphate  (cytosol)

37. D-glycero-D-manno-hepose 1-phosphate adenyltransferase, EC 2.7.7.70
   ATP + D-Glycero-D-manno-heptose 1-phosphate + H+ -> ADP-D-glycero-D-manno-heptose + Diphosphate  (cytosol)
   Genes: WP_010960990.1 or WP_017366106.1

38. ADP-D-glycero-D-manno-heptose epimerase, EC 5.1.3.20
   ADP-D-glycero-D-manno-heptose -> ADP-L-glycero-D-manno-heptose  (cytosol)

39. UDP-N-acetylglucosamine 3-dehydrogenase, NAD-dependent
   NAD+ + UDP-N-acetyl-D-glucosamine <-> H+ + NADH + UDP-2-acetamido-2-deoxy-alpha-D-ribo-hexopyranos-3-ulose  (cytosol)
   Genes: WP_010959758.1

40. UDP-2-acetamido-2-deoxy-alpha-D-ribo-hexopyranos-3-ulose 3-aminotransferase
   L-Glutamate + UDP-2-acetamido-2-deoxy-alpha-D-ribo-hexopyranos-3-ulose <-> 2-Oxoglutarate + UDP-2-N-acetylglucose-2,3-diamine  (cytosol)
   Genes: WP_010959759.1

41. UDP-4''-ketopentose:UDP-4-amino-4-deoxy-L-arabinose aminotransferase, EC 2.6.1.87
   L-Glutamate + UDP-4-keto-pyranose <-> 2-Oxoglutarate + Uridine 5''-diphospho-{beta}-4-deoxy-4-amino-L-arabinose  (cytosol)
   Genes: WP_010959582.1 or WP_010961364.1

42. UDP-glucuronate C-4'' decarboxylase, EC 1.1.1.305
   NAD+ + UDP-D-glucuronate -> CO2 + NADH + UDP-4-keto-pyranose  (cytosol)

43. Transport (cytoplasm to periplasm)
   Undecaprenyl phosphate-4-amino-4-deoxy-L-arabinose [cytosol] -> Undecaprenyl phosphate-4-amino-4-deoxy-L-arabinose [periplasm]

Genes: WP_010960459.1, WP_010960500.1, WP_010960990.1, WP_017366106.1, WP_010961922.1, WP_010959979.1, WP_010960075.1, WP_010961735.1, WP_010959830.1, WP_010959760.1, WP_010961279.1, WP_010959551.1, WP_010959977.1, WP_010961803.1, WP_010959758.1, WP_010959759.1, WP_010959757.1, WP_010961669.1, WP_010961245.1, WP_010959582.1, WP_010961364.1, WP_010961647.1, WP_010961472.1, WP_041360977.1

Subsystem: Lipopolysaccharide Biosynthesis / Recycling